methylaspartate cycle in Hapterophycus canaliculatus
Subsystem of phaeogem Hapterophycus canaliculatus MALE, a genome-scale metabolic model of Hapterophycus canaliculatus. It holds 9 reactions and 71 genes.

1. (S)-Malate hydro-lyase
   (S)-malate <=> fumarate + H2O  (cytosol)
   Genes: (H_canaliculatus_M_contigs27522_1_1) or (H_canaliculatus_M_contigs9165_1_1 and H_canaliculatus_M_contigs9165_2_1 and H_canaliculatus_M_contigs47635_1_1) or (H_canaliculatus_M_contigs872_5_1) or (H_canaliculatus_M_contigs2542_1_1) or (H_canaliculatus_M_contigs9165_2_1 and H_canaliculatus_M_contigs47635_1_1) or (H_canaliculatus_M_contigs27085_1_1 and H_canaliculatus_M_contigs27522_1_1) or (H_canaliculatus_M_contigs9165_2_1 and H_canaliculatus_M_contigs9165_1_1 and H_canaliculatus_M_contigs40481_1_1 and H_canaliculatus_M_contigs2542_1_1 and H_canaliculatus_M_contigs47635_1_1) or (H_canaliculatus_M_contigs27085_1_1) or (H_canaliculatus_M_contigs40481_1_1 and H_canaliculatus_M_contigs2542_1_1) or (H_canaliculatus_M_contigs9165_1_1) or (H_canaliculatus_M_contigs40481_1_1) or (H_canaliculatus_M_contigs9165_2_1)

2. RXN-14971
   an electron-transfer quinone + succinate <=> an electron-transfer quinol + fumarate  (cytosol)
   Genes: (H_canaliculatus_M_contigs4924_1_1) or (H_canaliculatus_M_contigs1494_1_1) or (H_canaliculatus_M_contigs33794_1_1) or (H_canaliculatus_M_contigs68533_1_1) or (H_canaliculatus_M_contigs32348_1_1 and H_canaliculatus_M_contigs11116_1_1 and H_canaliculatus_M_contigs51718_1_1) or (H_canaliculatus_M_contigs2056_1_1) or (H_canaliculatus_M_contigs43380_1_1) or (H_canaliculatus_M_contigs63504_1_1 and H_canaliculatus_M_contigs42719_1_1) or (H_canaliculatus_M_contigs49291_1_1) or (H_canaliculatus_M_contigs11116_1_1) or (H_canaliculatus_M_contigs53239_1_1) or (H_canaliculatus_M_contigs4924_1_1 and H_canaliculatus_M_contigs49291_1_1) or (H_canaliculatus_M_contigs63504_1_1) or (H_canaliculatus_M_contigs2056_1_1 and H_canaliculatus_M_contigs68533_1_1 and H_canaliculatus_M_contigs63504_1_1 and H_canaliculatus_M_contigs42719_1_1 and H_canaliculatus_M_contigs33794_1_1) or (H_canaliculatus_M_contigs32348_1_1 and H_canaliculatus_M_contigs43380_1_1 and H_canaliculatus_M_contigs51718_1_1 and H_canaliculatus_M_contigs11116_1_1)

3. L-Glutamate:NAD+ oxidoreductase (deaminating)
   H2O + L-glutamate + NAD+ <=> 2-oxoglutarate + ammonium + NADH + H+  (cytosol)
   Genes: (H_canaliculatus_M_contigs36055_1_1 and H_canaliculatus_M_contigs40637_1_1 and H_canaliculatus_M_contigs41992_1_2) or (H_canaliculatus_M_contigs41992_1_2) or (H_canaliculatus_M_contigs40637_1_1) or (H_canaliculatus_M_contigs62704_1_1 and H_canaliculatus_M_contigs53980_1_1) or (H_canaliculatus_M_contigs56883_1_1) or (H_canaliculatus_M_contigs53980_1_1) or (H_canaliculatus_M_contigs43015_1_1 and H_canaliculatus_M_contigs36055_1_1 and H_canaliculatus_M_contigs41992_1_2 and H_canaliculatus_M_contigs53980_1_1 and H_canaliculatus_M_contigs62704_1_1 and H_canaliculatus_M_contigs56883_1_1 and H_canaliculatus_M_contigs40637_1_1 and H_canaliculatus_M_contigs44449_2_1) or (H_canaliculatus_M_contigs441_5_2)

4. IDH (ambiguous)
   D-threo-isocitrate + NADP+ <=> 2-oxoglutarate + CO2 + NADPH  (cytosol)
   Genes: (H_canaliculatus_M_contigs14219_2_1 and H_canaliculatus_M_contigs6009_1_2) or (H_canaliculatus_M_contigs14219_2_1) or (H_canaliculatus_M_contigs6009_1_2) or (H_canaliculatus_M_contigs78215_1_1) or (H_canaliculatus_M_contigs60311_1_1) or (H_canaliculatus_M_contigs46984_1_1)

5. (S)-malate:NAD+ oxidoreductase
   (S)-malate + NAD+ <=> oxaloacetate + NADH + H+  (cytosol)
   Genes: (H_canaliculatus_M_contigs31590_1_1) or (H_canaliculatus_M_contigs25879_1_1 and H_canaliculatus_M_contigs9245_1_6) or (H_canaliculatus_M_contigs63224_1_1 and H_canaliculatus_M_contigs36254_1_1) or (H_canaliculatus_M_contigs25879_1_1) or (H_canaliculatus_M_contigs9245_1_6) or (H_canaliculatus_M_contigs63224_1_1 and H_canaliculatus_M_contigs16840_1_1 and H_canaliculatus_M_contigs16563_1_1 and H_canaliculatus_M_contigs36254_1_1) or (H_canaliculatus_M_contigs6700_1_1 and H_canaliculatus_M_contigs13845_1_1)

6. Citrate oxaloacetate-lyase ((pro-3S)-CH2COO- -> acetyl-CoA)
   acetyl-CoA + H2O + oxaloacetate => citrate + CoA + H+  (cytosol)
   Genes: (H_canaliculatus_M_contigs60778_1_1) or (H_canaliculatus_M_contigs169_1_1)

7. (R)-2-Methyl-3-oxopropanoyl-CoA CoA-carbonylmutase
   (R)-methylmalonyl-CoA <=> succinyl-CoA  (cytosol)
   Genes: H_canaliculatus_M_contigs124_1_1

8. Succinate:CoA ligase (ADP-forming)
   succinate + CoA + ATP <=> succinyl-CoA + ADP + phosphate  (cytosol)
   Genes: (H_canaliculatus_M_contigs22290_1_1 and H_canaliculatus_M_contigs52533_1_1 and H_canaliculatus_M_contigs31928_1_1) or (H_canaliculatus_M_contigs2309_1_1) or (H_canaliculatus_M_contigs35590_1_1) or (H_canaliculatus_M_contigs52533_1_1) or (H_canaliculatus_M_contigs31928_1_1) or (H_canaliculatus_M_contigs57842_1_1)

9. Propanoyl-CoA:carbon-dioxide ligase (ADP-forming)
   ATP + propanoyl-CoA + hydrogencarbonate <=> H+ + (S)-methylmalonyl-CoA + phosphate + ADP  (cytosol)
   Genes: (H_canaliculatus_M_contigs42479_1_1 and H_canaliculatus_M_contigs53428_1_2) or (H_canaliculatus_M_contigs1142_1_1) or (H_canaliculatus_M_contigs44856_1_1) or (H_canaliculatus_M_contigs38206_1_1) or (H_canaliculatus_M_contigs19577_1_1 and H_canaliculatus_M_contigs42479_1_1 and H_canaliculatus_M_contigs53428_1_2) or (H_canaliculatus_M_contigs14821_1_3) or (H_canaliculatus_M_contigs53428_1_2) or (H_canaliculatus_M_contigs3971_1_1) or (H_canaliculatus_M_contigs46828_1_1 and H_canaliculatus_M_contigs18520_1_1) or (H_canaliculatus_M_contigs53369_1_1) or (H_canaliculatus_M_contigs1142_1_1 and H_canaliculatus_M_contigs22475_2_2) or (H_canaliculatus_M_contigs42479_1_1) or (H_canaliculatus_M_contigs22475_2_2) or (H_canaliculatus_M_contigs57466_1_1) or (H_canaliculatus_M_contigs40046_1_1 and H_canaliculatus_M_contigs70093_1_1 and H_canaliculatus_M_contigs1793_2_1) or (H_canaliculatus_M_contigs10421_1_1) or (H_canaliculatus_M_contigs19577_1_1) or (H_canaliculatus_M_contigs1793_2_1) or (H_canaliculatus_M_contigs4107_2_1)